Protein translocation > chloroplast > inner envelope TIC translocation system > AAA-ATPase motor complex > FtsH12-FtsHi subcomplex > component FtsH12
Gossypium hirsutum, MapMan bin assignment (PLAZA 5.0)

Identifier: 23.1.3.4.1.1
Parent bin: Protein translocation > chloroplast > inner envelope TIC translocation system > AAA-ATPase motor complex > FtsH12-FtsHi subcomplex

Genes assigned to this bin (2):
- Gohir.A13G125100
- Gohir.D13G128800
